L-leucine biosynthesis in Acetobacter okinawensis

Class: Amino-acid biosynthesis. Proteins placed by automatic annotation (unreviewed entries).

Sub-pathway: L-leucine from 3-methyl-2-oxobutanoate
Step 1 of 4: 2-isopropylmalate synthase (EC 2.3.3.13). Genes: leuA (HK26_12825, A0A252BVF6)
  3-methyl-2-oxobutanoate + acetyl-CoA + H2O = (2S)-2-isopropylmalate + CoA + H(+) [RHEA:21524]
Step 2 of 4: 3-isopropylmalate dehydratase (EC 4.2.1.33). Genes: leuD (HK26_00460, A0A252BYS6), leuC (HK26_00465, A0A252BZ85)
  (2R,3S)-3-isopropylmalate = (2S)-2-isopropylmalate [RHEA:32287]
Step 3 of 4: 3-isopropylmalate dehydrogenase (EC 1.1.1.85). Genes: leuB (HK26_00455, A0A252BYS9)
  (2R,3S)-3-isopropylmalate + NAD(+) = 4-methyl-2-oxopentanoate + CO2 + NADH [RHEA:32271]
Step 4 of 4: branched-chain-amino-acid transaminase (EC 2.6.1.42). Genes: HK26_06590 (A0A252BY90)
  L-leucine + 2-oxoglutarate = 4-methyl-2-oxopentanoate + L-glutamate [RHEA:18321]
  L-valine + 2-oxoglutarate = 3-methyl-2-oxobutanoate + L-glutamate [RHEA:24813]
  L-isoleucine + 2-oxoglutarate = (S)-3-methyl-2-oxopentanoate + L-glutamate [RHEA:24801]
